# RNA degradation - Sphingorhabdus lutea
KEGG pathway sphl03018
Organism: Sphingorhabdus lutea (Prokaryotes > Bacteria > Alphaproteobacteria > Sphingorhabdus)
Projected from a reference pathway through KEGG orthologs, so not all of it need apply to this organism.
Class: Genetic Information Processing > Folding, sorting and degradation

Genes
  LPB140_08455: RNA pyrophosphohydrolase [K08311; EC 3.6.1.-]
  LPB140_05930: ribonuclease E/G [K08300; EC 3.1.26.12]
  LPB140_07980: phosphopyruvate hydratase [K01689; EC 4.2.1.11]
  LPB140_08995: polyribonucleotide nucleotidyltransferase [K00962; EC 2.7.7.8]
  LPB140_00720: hypothetical protein [K11927; EC 5.6.2.7]
  LPB140_07595: ribonuclease R [K12573; EC 3.1.13.1]
  LPB140_01710: transcription termination factor Rho [K03628]
  LPB140_07185: MBL fold hydrolase [K12574; EC 3.1.-.-]
  LPB140_10115: molecular chaperone DnaK [K04043]
  LPB140_05235: chaperonin GroL [K04077; EC 5.6.1.7]
  LPB140_07775: RNA-binding protein hfq [K03666]
  LPB140_08640: RNA degradosome polyphosphate kinase [K00937; EC 2.7.4.1]
  LPB140_09725: hypothetical protein [K00970; EC 2.7.7.19]
